Galactose metabolism in Actinomyces glycerinitolerans

Class: Carbohydrate metabolism. Proteins placed by automatic annotation (unreviewed entries).

Member: UDP-glucose 4-epimerase (EC 5.1.3.2). Genes: ACGLYG10_0227 (A0A1M4RVS8)
  UDP-alpha-D-glucose = UDP-alpha-D-galactose [RHEA:22168]
